# Lysine biosynthesis - Hymenobacter qilianensis
KEGG pathway hqi00300
Organism: Hymenobacter qilianensis (Prokaryotes > Bacteria > Bacteroidota > Hymenobacter)
Projected from a reference pathway through KEGG orthologs, so not all of it need apply to this organism.
Class: Metabolism > Amino acid metabolism

[Lysine biosynthesis, succinyl-DAP pathway, aspartate => lysine (module M00016, partly present)]
1) L-Aspartate => 4-Phospho-L-aspartate. ATP + L-Aspartate <=> ADP + 4-Phospho-L-aspartate (R00480, EC 2.7.2.4). Catalysed by aspartate kinase: H9L05_00475.
2) 4-Phospho-L-aspartate => L-Aspartate 4-semialdehyde. L-Aspartate 4-semialdehyde + Orthophosphate + NADP+ <=> 4-Phospho-L-aspartate + NADPH + H+ (R02291, EC 1.2.1.11). Catalysed by aspartate-semialdehyde dehydrogenase: H9L05_09800.
3) L-Aspartate 4-semialdehyde => (2S,4S)-4-Hydroxy-2,3,4,5-tetrahydrodipicolinate. L-Aspartate 4-semialdehyde + Pyruvate <=> (2S,4S)-4-Hydroxy-2,3,4,5-tetrahydrodipicolinate + H2O (R10147, EC 4.3.3.7). Catalysed by 4-hydroxy-tetrahydrodipicolinate synthase: H9L05_18375.
4) (2S,4S)-4-Hydroxy-2,3,4,5-tetrahydrodipicolinate => 2,3,4,5-Tetrahydrodipicolinate. 2,3,4,5-Tetrahydrodipicolinate + NAD+ + H2O <=> (2S,4S)-4-Hydroxy-2,3,4,5-tetrahydrodipicolinate + NADH + H+ (R04198, EC 1.17.1.8). Catalysed by 4-hydroxy-tetrahydrodipicolinate reductase: dapB (H9L05_12460). Alternatively: 2,3,4,5-Tetrahydrodipicolinate + NADP+ + H2O <=> (2S,4S)-4-Hydroxy-2,3,4,5-tetrahydrodipicolinate + NADPH + H+ (R04199, EC 1.17.1.8). Catalysed by 4-hydroxy-tetrahydrodipicolinate reductase: dapB.
5) 2,3,4,5-Tetrahydrodipicolinate => N-Succinyl-2-L-amino-6-oxoheptanedioate. Succinyl-CoA + 2,3,4,5-Tetrahydrodipicolinate + H2O <=> CoA + N-Succinyl-2-L-amino-6-oxoheptanedioate (R04365, EC 2.3.1.117). Catalysed by 2,3,4,5-tetrahydropyridine-2,6-dicarboxylate N-succinyltransferase: H9L05_18075.
6) N-Succinyl-2-L-amino-6-oxoheptanedioate <=> N-Succinyl-LL-2,6-diaminoheptanedioate. Reaction R04475. No gene is listed for this step.
7) N-Succinyl-LL-2,6-diaminoheptanedioate => LL-2,6-Diaminoheptanedioate. Reaction R02734. No gene is listed for this step.
8) LL-2,6-Diaminoheptanedioate <=> meso-2,6-Diaminoheptanedioate (R02735, EC 5.1.1.7). Catalysed by diaminopimelate epimerase: H9L05_10475.
9) meso-2,6-Diaminoheptanedioate => L-Lysine. Reaction R00451. No gene is listed for this step.

[Compounds on the reference map, across all species]
Acetyl-CoA; 2-Oxoglutarate; L-Lysine; L-Aspartate; L-Homoserine; 2-Oxoadipate; L-Aspartate 4-semialdehyde; N6-(L-1,3-Dicarboxypropyl)-L-lysine; LL-2,6-Diaminoheptanedioate; meso-2,6-Diaminoheptanedioate; L-2-Aminoadipate; (R)-2-Hydroxybutane-1,2,4-tricarboxylate; 4-Phospho-L-aspartate; L-2-Amino-6-oxoheptanedioate; 2,3,4,5-Tetrahydrodipicolinate; (Z)-But-1-ene-1,2,4-tricarboxylate; L-2-Aminoadipate 6-semialdehyde; N6-Acetyl-LL-2,6-diaminoheptanedioate; N-Succinyl-LL-2,6-diaminoheptanedioate; N-Succinyl-2-L-amino-6-oxoheptanedioate; UDP-N-acetylmuramoyl-L-alanyl-gamma-D-glutamyl-meso-2,6-diaminopimelate; UDP-N-acetylmuramoyl-L-alanyl-D-glutamyl-6-carboxy-L-lysyl-D-alanyl-D-alanine; alpha-Aminoadipoyl-S-acyl enzyme; N-Acetyl-L-2-amino-6-oxopimelate; L-2-Aminoadipate adenylate; Homoisocitrate; L-Pyrrolysine; LysW-gamma-L-alpha-aminoadipate; LysW-gamma-L-alpha-aminoadipyl 6-phosphate; LysW-gamma-L-alpha-aminoadipate 6-semialdehyde; LysW-gamma-L-lysine; (2S,4S)-4-Hydroxy-2,3,4,5-tetrahydrodipicolinate; (2R,3R)-3-Methylornithine; (2R,3R)-3-Methylornithinyl-N6-lysine; (2R,3R)-3-Methylglutamyl-5-semialdehyde-N6-lysine

[Related pathways]
* Glycolysis / Gluconeogenesis; Citrate cycle (TCA cycle); Alanine, aspartate and glutamate metabolism; Glycine, serine and threonine metabolism; Lysine degradation; Peptidoglycan biosynthesis; Pyruvate metabolism
